Organism: Setaria viridis
Source: MapMan bin assignment (PLAZA 5.0)

Component NQO1 (1):
LOC117842645

Component NQO2 (1):
LOC117848078

Component NQO3 (1):
- LOC117840733 (NADH dehydrogenase [ubiquinone] iron-sulfur protein 1, mitochondrial)

MapMan bin: Cellular respiration > oxidative phosphorylation > NADH dehydrogenase complex > module N (electron input)
Identifier: 2.4.1.1
Parent bin: Cellular respiration > oxidative phosphorylation > NADH dehydrogenase complex
Child terms with annotated genes: Cellular respiration > oxidative phosphorylation > NADH dehydrogenase complex > module N (electron input) > component NQO1 (1); Cellular respiration > oxidative phosphorylation > NADH dehydrogenase complex > module N (electron input) > component NQO2 (1); Cellular respiration > oxidative phosphorylation > NADH dehydrogenase complex > module N (electron input) > component NQO3 (1)
